L-isoleucine biosynthesis in Psychroflexus aurantiacus

Class: Amino-acid biosynthesis. Proteins placed by automatic annotation (unreviewed entries).

Sub-pathway: L-isoleucine from 2-oxobutanoate
Step 4 of 4: branched-chain-amino-acid transaminase (EC 2.6.1.42). Genes: G3567_07150 (A0A6B3R8D4)
  L-valine + 2-oxoglutarate = 3-methyl-2-oxobutanoate + L-glutamate [RHEA:24813]
  L-leucine + 2-oxoglutarate = 4-methyl-2-oxopentanoate + L-glutamate [RHEA:18321]
  L-isoleucine + 2-oxoglutarate = (S)-3-methyl-2-oxopentanoate + L-glutamate [RHEA:24801]
